Organism: Deinococcus maricopensis DSM 21211. Proteins placed by automatic annotation (unreviewed entries).

Sub-pathway: phenylpyruvate from prephenate
Step 1 of 1: prephenate dehydratase (EC 4.2.1.51). Genes: Deima_2010 (E8U9B6)
  prephenate + H(+) = 3-phenylpyruvate + CO2 + H2O [RHEA:21648]

Pathway: L-phenylalanine biosynthesis (amino-acid biosynthesis) in Deinococcus maricopensis DSM 21211.
